Oxidative phosphorylation in Streptomyces corchorusii

Class: Energy metabolism. Proteins placed by automatic annotation (unreviewed entries).

Member: cytochrome-c oxidase (EC 7.1.1.9). Genes: AQJ11_38605 (A0A101PT18), AQJ11_16820 (A0A101QBL7)
  4 Fe(II)-[cytochrome c] + O2 + 8 H(+)(in) = 4 Fe(III)-[cytochrome c] + 2 H2O + 4 H(+)(out) [RHEA:11436]
